Agmatine biosynthesis in Desulfamplus magnetovallimortis

Class: Amine and polyamine biosynthesis. Proteins placed by automatic annotation (unreviewed entries).

Sub-pathway: agmatine from L-arginine
Step 1 of 1: arginine decarboxylase (EC 4.1.1.19). Genes: speA (MTBBW1_420045, A0A1W1HH60)
  L-arginine + H(+) = agmatine + CO2 [RHEA:17641]
